# Porphyrin metabolism - Tuanshanicoccus lijuaniae
KEGG pathway tlj00860
Organism: Tuanshanicoccus lijuaniae (Prokaryotes > Bacteria > Bacilli > Tuanshanicoccus)
The steps and any description are KEGG's general ones. This genome's genes are matched to them by orthology.
Only part of this genome's gene assignments is listed here.
Class: Metabolism > Metabolism of cofactors and vitamins

[Reactions]
Bilirubin beta-diglucuronide => D-Urobilinogen. Bilirubin beta-diglucuronide + 2 H2O + 3 Reduced acceptor <=> D-Urobilinogen + 2 D-Glucuronate + 3 Acceptor (R04979, EC 3.2.1.31). Catalysed by beta-glucuronidase: uidA (I4Q36_10190).
